Arginine and proline metabolism - Dipodomys ordii (Ord's kangaroo rat)
KEGG pathway dord00330
Organism: Dipodomys ordii (Ord's kangaroo rat) (Eukaryotes > Animals > Mammals > Rodents)
Genes are placed on KEGG's reference pathway by orthology. The organism may not use every step.
Class: Metabolism > Amino acid metabolism

[Proline metabolism (module M00972, complete in this genome)]
(1) L-Ornithine <=> L-Glutamate 5-semialdehyde. L-Ornithine + 2-Oxoglutarate <=> L-Glutamate 5-semialdehyde + L-Glutamate (R00667, EC 2.6.1.13). Catalysed by ornithine--oxo-acid transaminase: Oat (105989718).
(2) L-Glutamate 5-semialdehyde <=> (S)-1-Pyrroline-5-carboxylate. L-Glutamate 5-semialdehyde <=> (S)-1-Pyrroline-5-carboxylate + H2O (R03314). Non-enzymatic.
(3) (S)-1-Pyrroline-5-carboxylate <=> L-Proline. L-Proline + NAD+ <=> (S)-1-Pyrroline-5-carboxylate + NADH + H+ (R01248, EC 1.5.1.2). Catalysed by pyrroline-5-carboxylate reductase: 105986380, Pycr1 (105998421), Pycr3 (105999028). Alternatively: L-Proline + NADP+ <=> (S)-1-Pyrroline-5-carboxylate + NADPH + H+ (R01251, EC 1.5.1.2). Catalysed by pyrroline-5-carboxylate reductase: 105986380, Pycr1, Pycr3.
(4) L-Proline => (S)-1-Pyrroline-5-carboxylate. L-Proline + Quinone <=> (S)-1-Pyrroline-5-carboxylate + Hydroquinone (R01253, EC 1.5.5.2). Catalysed by proline dehydrogenase: 105997230.

[Creatine pathway (module M00047, complete in this genome)]
(1) L-Arginine <=> Guanidinoacetate. L-Arginine + Glycine <=> L-Ornithine + Guanidinoacetate (R00565, EC 2.1.4.1). Catalysed by glycine amidinotransferase: Gatm (105980982).
(2) Guanidinoacetate => Creatine. S-Adenosyl-L-methionine + Guanidinoacetate <=> S-Adenosyl-L-homocysteine + Creatine (R01883, EC 2.1.1.2). Catalysed by guanidinoacetate N-methyltransferase: Gamt (105990418).
(3) Creatine => Phosphocreatine. ATP + Creatine <=> ADP + Phosphocreatine (R01881, EC 2.7.3.2). Catalysed by creatine kinase: Ckb (105983104), Ckmt2 (105985344), 106002165; creatine kinase M-type: Ckm (105998059).
(4) Phosphocreatine => Creatinine. Phosphocreatine <=> Creatinine + Orthophosphate (R07420). Non-enzymatic.

[Proline biosynthesis, glutamate => proline (module M00015, complete in this genome)]
(1) L-Glutamate => L-Glutamyl 5-phosphate. ATP + L-Glutamate <=> ADP + L-Glutamyl 5-phosphate (R00239, EC 2.7.2.11). Catalysed by delta-1-pyrroline-5-carboxylate synthetase: Aldh18a1 (105986573).
(2) L-Glutamyl 5-phosphate => L-Glutamate 5-semialdehyde. L-Glutamate 5-semialdehyde + Orthophosphate + NADP+ <=> L-Glutamyl 5-phosphate + NADPH + H+ (R03313, EC 1.2.1.41). Catalysed by delta-1-pyrroline-5-carboxylate synthetase: Aldh18a1.
(3) L-Glutamate 5-semialdehyde <=> (S)-1-Pyrroline-5-carboxylate. L-Glutamate 5-semialdehyde <=> (S)-1-Pyrroline-5-carboxylate + H2O (R03314). Non-enzymatic.
(4) (S)-1-Pyrroline-5-carboxylate <=> L-Proline. Reaction R01251 (105986380, Pycr1, Pycr3), as in step 3 of module M00972.

[Polyamine biosynthesis, arginine => ornithine => putrescine (module M00134, complete in this genome)]
(1) L-Arginine => L-Ornithine. L-Arginine + H2O <=> L-Ornithine + Urea (R00551, EC 3.5.3.1). Catalysed by arginase: Arg2 (105986096), Arg1 (105993532).
(2) L-Ornithine => Putrescine. L-Ornithine <=> Putrescine + CO2 (R00670, EC 4.1.1.17). Catalysed by ornithine decarboxylase: Odc1 (105983763), 105988770.

[GABA biosynthesis, eukaryotes, putrescine => GABA (module M00135, complete in this genome)]
(1) Putrescine => N-Acetylputrescine. Reaction R01156. No gene is listed for this step.
(2) N-Acetylputrescine => N4-Acetylaminobutanal. N-Acetylputrescine + H2O + Oxygen <=> N4-Acetylaminobutanal + Ammonia + Hydrogen peroxide (R04025, EC 1.4.3.4). Catalysed by monoamine oxidase: Maoa (105996673), Maob (105996676).
(3) N4-Acetylaminobutanal => 4-Acetamidobutanoate. N4-Acetylaminobutanal + NAD+ + H2O <=> 4-Acetamidobutanoate + NADH + H+ (R05050, EC 1.2.1.3). Catalysed by aldehyde dehydrogenase (NAD+): Aldh3a2 (105985843), Aldh2 (105990678); aldehyde dehydrogenase family 9 member A1: Aldh9a1 (105989613); aldehyde dehydrogenase family 7 member A1: Aldh7a1 (105985276).
(4) 4-Acetamidobutanoate => 4-Aminobutanoate. Reaction R01987. No gene is listed for this step.

[Polyamine biosynthesis, arginine => agmatine => putrescine => spermidine (module M00133, partly present)]
(1) L-Arginine => Agmatine. L-Arginine <=> Agmatine + CO2 (R00566, EC 4.1.1.19). Catalysed by arginine decarboxylase: Azin2 (105988797).
(2) Agmatine => Putrescine. Reaction R01157. No gene is listed for this step.
(3) New starting compound: S-Adenosyl-L-methionine => S-Adenosylmethioninamine. S-Adenosyl-L-methionine + H+ <=> S-Adenosylmethioninamine + CO2 (R00178, EC 4.1.1.50). Catalysed by S-adenosylmethionine decarboxylase: 106002465.
(4) S-Adenosylmethioninamine + Putrescine => Spermidine. S-Adenosylmethioninamine + Putrescine <=> 5'-Methylthioadenosine + Spermidine (R01920, EC 2.5.1.16). Catalysed by spermidine synthase: Srm (105997393).

[Further reactions]
- L-Glutamate 5-semialdehyde => L-Glutamate. L-Glutamate 5-semialdehyde + NADP+ + H2O <=> L-Glutamate + NADPH + H+ (R13148, EC 1.2.1.88). Catalysed by 1-pyrroline-5-carboxylate dehydrogenase: Aldh4a1 (105999467).
- L-Arginine => N(omega)-Hydroxyarginine. L-Arginine + Oxygen + NADPH + H+ <=> N(omega)-Hydroxyarginine + NADP+ + H2O (R00558, EC 1.14.13.39). Catalysed by nitric-oxide synthase, brain: Nos1 (105984213); nitric-oxide synthase, inducible: Nos2 (105985658); nitric-oxide synthase, endothelial: Nos3 (105993873).
- N(omega)-Hydroxyarginine => Nitric oxide. NADPH + 2 N(omega)-Hydroxyarginine + 2 Oxygen + H+ <=> NADP+ + 2 Nitric oxide + 2 L-Citrulline + 2 H2O (R00111, EC 1.14.13.39). Catalysed by nitric-oxide synthase, brain: Nos1; nitric-oxide synthase, inducible: Nos2; nitric-oxide synthase, endothelial: Nos3.
- 4-Guanidinobutanoate <=> 4-Aminobutanoate. 4-Guanidinobutanoate + H2O <=> 4-Aminobutanoate + Urea (R01990, EC 3.5.3.7). Catalysed by taurocyamine/4-guanidinobutanoate/3-guanidinopropanoate hydrolase: Agmat (105989953).
- 4-Aminobutanoate => 4-Guanidinobutanoate. L-Arginine + 4-Aminobutanoate <=> L-Ornithine + 4-Guanidinobutanoate (R01989, EC 2.1.4.1). Catalysed by glycine amidinotransferase: Gatm.
- 4-Aminobutanoate <=> Homocarnosine. ATP + L-Histidine + 4-Aminobutanoate <=> ADP + Orthophosphate + Homocarnosine (R01991, EC 6.3.2.11). Catalysed by carnosine synthase: Carns1 (105989174).
- 4-Aminobutanoate => Homocarnosine. Homocarnosine + H2O <=> 4-Aminobutanoate + L-Histidine (R01992, EC 3.4.13.18, 3.4.13.20). Catalysed by beta-Ala-His dipeptidase: Cndp1 (105993016); cytosolic nonspecific dipeptidase: Cndp2 (105993010).
- Putrescine => 4-Aminobutyraldehyde. Putrescine + Oxygen + H2O <=> 4-Aminobutyraldehyde + Ammonia + Hydrogen peroxide (R01151, EC 1.4.3.22). Catalysed by diamine oxidase: Aoc1 (105993860).
- 4-Aminobutyraldehyde => 4-Aminobutanoate. 4-Aminobutyraldehyde + NADP+ + H2O <=> 4-Aminobutanoate + NADPH + H+ (R01986, EC 1.2.1.3). Catalysed by aldehyde dehydrogenase (NAD+): Aldh3a2, Aldh2; aldehyde dehydrogenase family 9 member A1: Aldh9a1; aldehyde dehydrogenase family 7 member A1: Aldh7a1.
- 4-Aminobutyraldehyde => 4-Aminobutanoate. 4-Aminobutyraldehyde + NAD+ + H2O <=> 4-Aminobutanoate + NADH + H+ (R02549, EC 1.2.1.3). Catalysed by aldehyde dehydrogenase (NAD+): Aldh3a2, Aldh2; aldehyde dehydrogenase family 9 member A1: Aldh9a1; aldehyde dehydrogenase family 7 member A1: Aldh7a1.
- Putrescine => N-Acetylputrescine. Acetyl-CoA + Putrescine <=> CoA + N-Acetylputrescine (R01154, EC 2.3.1.57). Catalysed by diamine N-acetyltransferase: Sat2 (105983363), Sat1 (105993306).
- S-Adenosylmethioninamine + Spermidine => Spermine. S-Adenosylmethioninamine + Spermidine <=> 5'-Methylthioadenosine + Spermine (R02869, EC 2.5.1.22). Catalysed by spermine synthase: Sms (105993288).
- Spermine => Spermidine. Spermine + Oxygen + H2O <=> Spermidine + 3-Aminopropanal + Hydrogen peroxide (R09076, EC 1.5.3.16). Catalysed by spermine oxidase: Smox (105981427).
- L-Glutamate 5-semialdehyde => L-Glutamate. L-Glutamate 5-semialdehyde + NAD+ + H2O <=> L-Glutamate + NADH + H+ (R00245, EC 1.2.1.88). Catalysed by 1-pyrroline-5-carboxylate dehydrogenase: Aldh4a1.
- (S)-1-Pyrroline-5-carboxylate => L-Glutamate. (S)-1-Pyrroline-5-carboxylate + NAD+ + 2 H2O <=> L-Glutamate + NADH + H+ (R00707, EC 1.2.1.88). Catalysed by 1-pyrroline-5-carboxylate dehydrogenase: Aldh4a1.
- L-Proline => Hydroxyproline. L-Proline + 2-Oxoglutarate + Oxygen <=> Hydroxyproline + Succinate + CO2 (R01252, EC 1.14.11.2). Catalysed by prolyl 4-hydroxylase: P4ha3 (105983987), P4ha1 (105992686), P4ha2 (105998956).
- Hydroxyproline => L-1-Pyrroline-3-hydroxy-5-carboxylate. Hydroxyproline + Quinone <=> L-1-Pyrroline-3-hydroxy-5-carboxylate + Hydroquinone (R03295, EC 1.5.5.3). Catalysed by hydroxyproline dehydrogenase: Prodh2 (105993097).
- L-1-Pyrroline-3-hydroxy-5-carboxylate => Hydroxyproline. Hydroxyproline + NAD+ <=> L-1-Pyrroline-3-hydroxy-5-carboxylate + NADH + H+ (R03291, EC 1.5.1.2). Catalysed by pyrroline-5-carboxylate reductase: 105986380, Pycr1, Pycr3.
- L-1-Pyrroline-3-hydroxy-5-carboxylate => Hydroxyproline. Hydroxyproline + NADP+ <=> L-1-Pyrroline-3-hydroxy-5-carboxylate + NADPH + H+ (R03293, EC 1.5.1.2). Catalysed by pyrroline-5-carboxylate reductase: 105986380, Pycr1, Pycr3.
- L-4-Hydroxyglutamate semialdehyde => L-erythro-4-Hydroxyglutamate. L-erythro-4-Hydroxyglutamate + NADH + H+ <=> L-4-Hydroxyglutamate semialdehyde + NAD+ + H2O (R05051, EC 1.2.1.88). Catalysed by 1-pyrroline-5-carboxylate dehydrogenase: Aldh4a1.
- L-erythro-4-Hydroxyglutamate => (4R)-4-Hydroxy-2-oxoglutarate. L-erythro-4-Hydroxyglutamate + 2-Oxoglutarate <=> (4R)-4-Hydroxy-2-oxoglutarate + L-Glutamate (R05052, EC 2.6.1.1). Catalysed by aspartate aminotransferase, cytoplasmic: Got1 (105986745), Got1l1 (105991596); aspartate aminotransferase, mitochondrial: Got2 (105983114).
- (4R)-4-Hydroxy-2-oxoglutarate => Glyoxylate + Pyruvate. (4R)-4-Hydroxy-2-oxoglutarate <=> Pyruvate + Glyoxylate (R00471, EC 4.1.3.16). Catalysed by 4-hydroxy-2-oxoglutarate aldolase: Hoga1 (105986751).
- L-1-Pyrroline-3-hydroxy-5-carboxylate => L-erythro-4-Hydroxyglutamate. L-1-Pyrroline-3-hydroxy-5-carboxylate + NAD+ + 2 H2O <=> L-erythro-4-Hydroxyglutamate + NADH + H+ (R04444, EC 1.2.1.88). Catalysed by 1-pyrroline-5-carboxylate dehydrogenase: Aldh4a1.
- L-1-Pyrroline-3-hydroxy-5-carboxylate => L-erythro-4-Hydroxyglutamate. L-1-Pyrroline-3-hydroxy-5-carboxylate + NADP+ + 2 H2O <=> L-erythro-4-Hydroxyglutamate + NADPH + H+ (R04445, EC 1.2.1.88). Catalysed by 1-pyrroline-5-carboxylate dehydrogenase: Aldh4a1.
- D-Proline => 1-Pyrroline-2-carboxylate. D-Proline + Oxygen <=> 1-Pyrroline-2-carboxylate + Hydrogen peroxide (R02894, EC 1.4.3.3). Catalysed by D-amino-acid oxidase: Dao (105984359).
- Peptide => L-Proline. Peptide + H2O <=> L-Proline + Peptide (R00135, EC 3.4.11.5). Catalysed by cytosol aminopeptidase: Lap3 (105980297).
- trans-3-Hydroxy-L-proline => 1-Pyrroline-2-carboxylate. trans-3-Hydroxy-L-proline <=> 1-Pyrroline-2-carboxylate + H2O (R04374, EC 4.2.1.77). Catalysed by trans-L-3-hydroxyproline dehydratase: L3hypdh (105986776).

[Modules complete in this genome]
- Polyamine biosynthesis, arginine => ornithine => putrescine (M00134)
- GABA biosynthesis, eukaryotes, putrescine => GABA (M00135)
- Creatine pathway (M00047)
- Proline biosynthesis, glutamate => proline (M00015)
- Proline degradation, proline => glutamate (M00970)
- Proline metabolism (M00972)
